Pathway: DNA replication - Thalassospira marina
KEGG pathway thac03030
Organism: Thalassospira marina (Prokaryotes > Bacteria > Alphaproteobacteria > Thalassospira)
Genes are placed on KEGG's reference pathway by orthology. The organism may not use every step.
Class: Genetic Information Processing > Replication and repair

## Genes
* CSC3H3_14870: DNA polymerase III subunit epsilon [K02342; EC 2.7.7.7]
* CSC3H3_19565: DNA polymerase III subunit epsilon [K02342; EC 2.7.7.7]
* CSC3H3_10220: DNA polymerase III subunit alpha [K02337; EC 2.7.7.7]
* CSC3H3_00485: DNA polymerase III subunit gamma/tau [K02343; EC 2.7.7.7]
* CSC3H3_09495: DNA polymerase III subunit delta' [K02341; EC 2.7.7.7]
* CSC3H3_19465: DNA polymerase III subunit delta [K02340; EC 2.7.7.7]
* CSC3H3_06160: DNA polymerase III subunit chi [K02339; EC 2.7.7.7]
* CSC3H3_00010: DNA polymerase III subunit beta [K02338; EC 2.7.7.7]
* CSC3H3_11875: replicative DNA helicase [K02314; EC 5.6.2.3]
* CSC3H3_15100: DNA primase [K02316; EC 2.7.7.101]
* CSC3H3_09365: single-stranded DNA-binding protein [K03111]
* CSC3H3_16665: ribonuclease HI [K03469; EC 3.1.26.4]
* CSC3H3_16225: ribonuclease HII [K03470; EC 3.1.26.4]
* CSC3H3_19100: DNA polymerase I [K02335; EC 2.7.7.7]
* CSC3H3_14640: DNA ligase (NAD(+)) LigA [K01972; EC 6.5.1.2]
